# Viral life cycle - HIV-1 - Cryptococcus tetragattii
KEGG pathway cteg03250
Organism: Cryptococcus tetragattii (Eukaryotes > Fungi > Basidiomycetes > Tremellomycetes)
Projected from a reference pathway through KEGG orthologs, so not all of it need apply to this organism.
Class: Genetic Information Processing > Information processing in viruses

Interactions and regulation (reference wiring, genes placed by orthology)
* Key: -> activation, -| inhibition, => induced expression, =| repressed expression, --- binding, -+- dissociation, ..> indirect effect, -/- lost interaction, ... state change.
* I308_103150 --- I308_101898
* I308_103228 --- I308_104327

Genes
* I308_102628 (91989484): histone acetyltransferase [K06062; EC 2.3.1.48]
* I308_103228 (91990084): (RefSeq) GTP-binding nuclear protein spi1 [K07936]
* I308_102005 (91988863): peptidyl-prolyl cis-trans isomerase NIMA-interacting 1 [K09578; EC 5.2.1.8]
* I308_100989 (91987847): SWI/SNF-related matrix-associated actin-dependent regulator of chromatin subfamily B member 1 [K11648]
* I308_103150 (91990006): hepatocyte growth factor-regulated tyrosine kinase substrate [K12182]
* I308_101898 (91988756): (RefSeq) hypothetical protein [K12183]
* I308_101764 (91988622): (RefSeq) vacuolar-sorting protein SNF7 [K12194]
* I308_100581 (91987439): (RefSeq) hypothetical protein [K12195]
* I308_104581 (91991437): vacuolar protein-sorting-associated protein 4 [K12196]
* I308_104478 (91991334): (RefSeq) pH-response regulator protein palA/RIM20 [K12200]
* I308_104327 (91991183): exportin-1 [K14290]
* I308_104885 (91991741): transcription elongation factor SPT4 [K15171]
* I308_101095 (91987953): transcription elongation factor SPT5 [K15172]
* I308_106495 (91993350): transportin-3 [K15436]
